A KEGG organism pathway
Organism: Parasphingopyxis sp. CP4 (Prokaryotes > Bacteria > Alphaproteobacteria > Parasphingopyxis)
Projected from a reference pathway through KEGG orthologs, so not all of it need apply to this organism.

Reaction sequence 1
Step 1: L-Serine <=> O-Acetyl-L-serine. L-Serine + Acetyl-CoA <=> O-Acetyl-L-serine + CoA (R00586, EC 2.3.1.30). Catalysed by serine O-acetyltransferase: HFP51_06800.
Step 2: O-Acetyl-L-serine + Hydrogen sulfide => L-Cysteine. O-Acetyl-L-serine + Hydrogen sulfide <=> L-Cysteine + Acetate (R00897, EC 2.5.1.47). Catalysed by cysteine synthase: cysK (HFP51_03730), HFP51_13220, HFP51_14560.

Reaction sequence 2 (genes listed for only part of it)
Step 1: L-Aspartate => 4-Phospho-L-aspartate. ATP + L-Aspartate <=> ADP + 4-Phospho-L-aspartate (R00480, EC 2.7.2.4). Catalysed by aspartate kinase: HFP51_07780.
Step 2: 4-Phospho-L-aspartate => L-Aspartate 4-semialdehyde. L-Aspartate 4-semialdehyde + Orthophosphate + NADP+ <=> 4-Phospho-L-aspartate + NADPH + H+ (R02291, EC 1.2.1.11). Catalysed by aspartate-semialdehyde dehydrogenase: HFP51_04985.
Step 3: L-Aspartate 4-semialdehyde <=> L-Homoserine. L-Homoserine + NAD+ <=> L-Aspartate 4-semialdehyde + NADH + H+ (R01773, EC 1.1.1.3). Catalysed by homoserine dehydrogenase: HFP51_08160. Alternatively: L-Homoserine + NADP+ <=> L-Aspartate 4-semialdehyde + NADPH + H+ (R01775, EC 1.1.1.3). Catalysed by homoserine dehydrogenase: HFP51_08160.
Step 4: L-Homoserine <=> O-Succinyl-L-homoserine. Succinyl-CoA + L-Homoserine <=> CoA + O-Succinyl-L-homoserine (R01777, EC 2.3.1.46). Catalysed by homoserine O-acetyltransferase/O-succinyltransferase: HFP51_11075.
Step 5: O-Succinyl-L-homoserine => L-Cystathionine. Reaction R03260. No gene is listed for this step.
Step 6: From the product of step 3: L-Homoserine => O-Phospho-L-homoserine. Reaction R01771. No gene is listed for this step.
Step 7: O-Phospho-L-homoserine => L-Cystathionine. Reaction R13363. No gene is listed for this step.
Step 8: L-Cystathionine => L-Homocysteine. L-Cystathionine + H2O <=> L-Homocysteine + Ammonia + Pyruvate (R01286, EC 4.4.1.13). Catalysed by cysteine-S-conjugate beta-lyase: metC (HFP51_00770).
Step 9: L-Homocysteine => L-Methionine. 5-Methyltetrahydrofolate + L-Homocysteine <=> Tetrahydrofolate + L-Methionine (R00946, EC 2.1.1.13). Catalysed by 5-methyltetrahydrofolate--homocysteine methyltransferase: metH (HFP51_08265), HFP51_08270.

Reaction sequence 3 (genes listed for only part of it)
Step 1: L-Methionine => S-Adenosyl-L-methionine. Orthophosphate + Diphosphate + S-Adenosyl-L-methionine <=> ATP + L-Methionine + H2O (R00177, EC 2.5.1.6). Catalysed by S-adenosylmethionine synthetase: HFP51_08665.
Step 2: S-Adenosyl-L-methionine => S-Adenosyl-L-homocysteine. S-Adenosyl-L-methionine + DNA cytosine <=> S-Adenosyl-L-homocysteine + 5-Methylcytosine in DNA (R04858, EC 2.1.1.37). Catalysed by DNA (cytosine-5)-methyltransferase 1: dcm (HFP51_00295), HFP51_07700.
Step 3: S-Adenosyl-L-homocysteine => L-Homocysteine. S-Adenosyl-L-homocysteine + H2O <=> Adenosine + L-Homocysteine (R00192, EC 3.13.2.1). Catalysed by adenosylhomocysteinase: HFP51_04915.
Step 4: L-Serine + L-Homocysteine => L-Cystathionine. Reaction R01290. No gene is listed for this step.

Further reactions
  S-Adenosyl-L-methionine => S-Adenosylmethioninamine. S-Adenosyl-L-methionine + H+ <=> S-Adenosylmethioninamine + CO2 (R00178, EC 4.1.1.50). Catalysed by S-adenosylmethionine decarboxylase: speD (HFP51_07485).
  S-Adenosylmethioninamine => 5'-Methylthioadenosine. S-Adenosylmethioninamine + Putrescine <=> 5'-Methylthioadenosine + Spermidine (R01920, EC 2.5.1.16). Catalysed by spermidine synthase: HFP51_07490.
  5'-Methylthioadenosine => S-Methyl-5-thio-D-ribose 1-phosphate. 5'-Methylthioadenosine + Orthophosphate <=> Adenine + S-Methyl-5-thio-D-ribose 1-phosphate (R01402, EC 2.4.2.28). Catalysed by 5'-methylthioadenosine phosphorylase: HFP51_14030; purine-nucleoside/S-methyl-5'-thioadenosine phosphorylase / adenosine deaminase: pgeF (HFP51_12995).
  4-Methylthio-2-oxobutanoic acid => L-Methionine. 4-Methylthio-2-oxobutanoic acid + L-Glutamate <=> L-Methionine + 2-Oxoglutarate (R07396, EC 2.6.1.57). Catalysed by aromatic-amino-acid transaminase: HFP51_09200.
  L-Methionine => Methanethiol. L-Methionine + H2O <=> Methanethiol + Ammonia + 2-Oxobutanoate (R00654, EC 4.4.1.11). Catalysed by methionine-gamma-lyase: HFP51_12985.
  Methanethiol => L-Methionine. O-Acetyl-L-homoserine + Methanethiol <=> L-Methionine + Acetate (R00651, EC 2.5.1.49). Catalysed by O-acetylhomoserine (thiol)-lyase: HFP51_11690.
  L-Homoserine => O-Acetyl-L-homoserine. Acetyl-CoA + L-Homoserine <=> CoA + O-Acetyl-L-homoserine (R01776, EC 2.3.1.31). Catalysed by homoserine O-acetyltransferase/O-succinyltransferase: HFP51_11075.
  O-Acetyl-L-homoserine => L-Homocysteine. O-Acetyl-L-homoserine + Hydrogen sulfide <=> L-Homocysteine + Acetate (R01287, EC 2.5.1.49). Catalysed by O-acetylhomoserine (thiol)-lyase: HFP51_11690.
  O-Acetyl-L-homoserine => L-Homocysteine. O-Acetyl-L-homoserine + Thiosulfate + Thioredoxin + H+ <=> L-Homocysteine + Sulfite + Thioredoxin disulfide + Acetate (R02026). Catalysed by O-acetylhomoserine (thiol)-lyase: HFP51_11690.
  2-Oxobutanoate <=> (S)-2-Aminobutanoate. (S)-2-Aminobutanoate + 2-Oxoglutarate <=> 2-Oxobutanoate + L-Glutamate (R10991, EC 2.6.1.42). Catalysed by branched-chain amino acid aminotransferase: HFP51_01690, HFP51_14190.
  (S)-2-Aminobutanoate => gamma-L-Glutamyl-L-2-aminobutyrate. ATP + L-Glutamate + (S)-2-Aminobutanoate <=> ADP + Orthophosphate + gamma-L-Glutamyl-L-2-aminobutyrate (R10993, EC 6.3.2.2). Catalysed by glutamate---cysteine ligase: HFP51_00680.
  gamma-L-Glutamyl-L-2-aminobutyrate => Ophthalmate. ATP + gamma-L-Glutamyl-L-2-aminobutyrate + Glycine <=> ADP + Orthophosphate + Ophthalmate (R10994, EC 6.3.2.3). Catalysed by glutathione synthase: gshB (HFP51_02225).
  O-Succinyl-L-homoserine => L-Homocysteine. O-Succinyl-L-homoserine + Hydrogen sulfide <=> L-Homocysteine + Succinate (R01288, EC 2.5.1.-). Catalysed by O-succinylhomoserine sulfhydrylase: HFP51_06325.
  L-Cysteine <=> Pyruvate. L-Cysteine + H2O <=> Hydrogen sulfide + Pyruvate + Ammonia (R00782, EC 4.4.1.13). Catalysed by cysteine-S-conjugate beta-lyase: metC.
  Mercaptopyruvate => Pyruvate. Mercaptopyruvate + Thioredoxin <=> Hydrogen sulfide + Pyruvate + Thioredoxin disulfide (R03105, EC 2.8.1.2). Catalysed by thiosulfate/3-mercaptopyruvate sulfurtransferase: sseA (HFP51_00765).
  L-Cysteine <=> D-Cysteine (R00903, EC 5.1.1.10). Catalysed by amino-acid racemase: HFP51_09485.
  L-Cystine => Thiocysteine. L-Cystine + H2O <=> Pyruvate + Ammonia + Thiocysteine (R02408, EC 4.4.1.13). Catalysed by cysteine-S-conjugate beta-lyase: metC.
  L-Serine => Dehydroalanine. L-Serine <=> Dehydroalanine + H2O (R00590, EC 4.3.1.17). Catalysed by L-serine dehydratase: HFP51_08215.
  O-Phospho-L-serine <=> 3-Phosphonooxypyruvate. O-Phospho-L-serine + 2-Oxoglutarate <=> 3-Phosphonooxypyruvate + L-Glutamate (R04173, EC 2.6.1.52). Catalysed by phosphoserine aminotransferase: HFP51_07955.
  3-Phosphonooxypyruvate <=> 3-Phospho-D-glycerate. 3-Phospho-D-glycerate + NAD+ <=> 3-Phosphonooxypyruvate + NADH + H+ (R01513, EC 1.1.1.95). Catalysed by D-3-phosphoglycerate dehydrogenase / 2-oxoglutarate reductase: HFP51_07960.
  O-Phospho-L-serine => L-Cysteine. O-Phospho-L-serine + Hydrogen sulfide <=> L-Cysteine + Orthophosphate (R07274, EC 2.5.1.47). Catalysed by cysteine synthase: cysK, HFP51_13220, HFP51_14560.
  L-Methionine S-oxide => L-Methionine. L-Methionine + Thioredoxin disulfide + H2O <=> L-Methionine S-oxide + Thioredoxin (R02025, EC 1.8.4.14). Catalysed by L-methionine (R)-S-oxide reductase: HFP51_14140.
  (2R)-3-Sulfolactate <=> 3-Sulfopyruvate. (2R)-3-Sulfolactate + NAD+ <=> 3-Sulfopyruvate + NADH + H+ (R07136, EC 1.1.1.37). Catalysed by malate dehydrogenase: mdh (HFP51_08380).

Compounds on the reference map, across all species
S-Adenosyl-L-methionine; S-Adenosyl-L-homocysteine; Pyruvate; L-Alanine; L-Aspartate; Glutathione; Sulfate; L-Serine; L-Methionine; Sulfite; L-Cysteine; 2-Oxobutanoate; L-Homocysteine; 5'-Methylthioadenosine; 3-Phospho-D-glycerate; L-Homoserine; Hydrogen sulfide; Methanethiol; L-Aspartate 4-semialdehyde; L-Cystine; L-Cysteate; 3-Sulfino-L-alanine; D-Cysteine; Mercaptopyruvate; O-Acetyl-L-serine; O-Phospho-L-serine; O-Acetyl-L-homoserine; O-Phospho-L-homoserine; O-Succinyl-L-homoserine; S-Adenosylmethioninamine; 4-Methylthio-2-oxobutanoic acid; 1-Aminocyclopropane-1-carboxylate; L-Homocystine; Thiocysteine; Dehydroalanine; L-Cystathionine; (S)-2-Aminobutanoate; L-Methionine S-oxide; 4-Phospho-L-aspartate; 5-Methylthio-D-ribose; N-Formylmethionine; 3-Phosphonooxypyruvate; S-Inosyl-L-homocysteine; S-Ribosyl-L-homocysteine; S-Methyl-5-thio-D-ribose 1-phosphate; S-Methyl-5-thio-D-ribulose 1-phosphate; Nicotianamine; Aminoacyl-L-methionine; S-Glutathionyl-L-cysteine; 3-Sulfinylpyruvate; 3-Sulfopyruvate; 3-Mercaptolactate; S-Sulfo-L-cysteine; Ethylene; 3-(Methylthio)propanoate; Sulfur dioxide; 1-Deoxy-D-xylulose 5-phosphate; HSO3-; (S)-3-Sulfolactate; (2R)-3-Sulfolactate; 1,2-Dihydroxy-5-(methylthio)pent-1-en-3-one; 2,3-Diketo-5-methylthiopentyl-1-phosphate; 2-Hydroxy-3-keto-5-methylthiopentenyl-1-phosphate; N-Acyl-L-homoserine lactone; 5'-S-Methyl-5'-thioinosine; gamma-L-Glutamyl-L-2-aminobutyrate; Ophthalmate; S-Methyl-1-thio-D-xylulose 5-phosphate

This pathway is Cysteine and methionine metabolism - Parasphingopyxis sp. CP4.
KEGG pathway parp00270
Class: Metabolism > Amino acid metabolism

Cysteine and methionine are sulfur-containing amino acids. Cysteine is synthesized from serine through different pathways in different organism groups. In bacteria and plants, cysteine is converted from serine (via acetylserine) by transfer of hydrogen sulfide. In animals, methionine-derived homocysteine is used as sulfur source and its condensation product with serine (cystathionine) is converted to cysteine. Cysteine is metabolized to pyruvate in multiple routes. Methionine is an essential amino acid, which animals cannot synthesize. In bacteria and plants, methionine is synthesized from aspartate. S-Adenosylmethionine (SAM), synthesized from methionine and ATP, is a methyl group donor in many important transfer reactions including DNA methylation for regulation of gene expression. SAM may also be used to regenerate methionine in the methionine salvage pathway.

Modules complete in this genome
  Cysteine biosynthesis, serine => cysteine (M00021)

Related pathways
  Glycolysis / Gluconeogenesis; Alanine, aspartate and glutamate metabolism; Glycine, serine and threonine metabolism; Valine, leucine and isoleucine biosynthesis; Taurine and hypotaurine metabolism; Glutathione metabolism; Pyruvate metabolism; Propanoate metabolism; Pantothenate and CoA biosynthesis; Terpenoid backbone biosynthesis; Sulfur metabolism
